Minicystis-rosea (paromita98/RECONSTRUCTION-OF-GENOME-SCALE-METABOLIC-MODEL): sulfide oxidation III (to sulfite)
Organism: Minicystis rosea
3 reactions.

1. Sulfur:oxygen oxidoreductase (rxn00565_c0), EC 1.13.11.18
   H2O + O2 + S → H+ + Sulfite  (cytosol)

2. S-sulfanylglutathione:oxygen oxidoreductase (rxn14050_c0), EC 1.13.11.18
   H2O + O2 + S-Sulfanylglutathione → 2 H+ + GSH + Sulfite  (cytosol)

3. R08677 (rxn15776_c0), EC 1.13.11.18
   H+ + GSH + S ⇌ S-Sulfanylglutathione  (cytosol)